A KEGG organism pathway
Organism: Drosophila serrata (Eukaryotes > Animals > Insects > Diptera)
Projected from a reference pathway through KEGG orthologs, so not all of it need apply to this organism.

Reaction sequence 1
1) beta-D-Glucose 6-phosphate => D-Glucono-1,5-lactone 6-phosphate. beta-D-Glucose 6-phosphate + NADP+ <=> D-Glucono-1,5-lactone 6-phosphate + NADPH + H+ (R02736, EC 1.1.1.363, 1.1.1.49). Catalysed by glucose-6-phosphate 1-dehydrogenase: 110179557, 110179843, Zw (110184419). Alternatively: beta-D-Glucose 6-phosphate + NAD+ <=> D-Glucono-1,5-lactone 6-phosphate + NADH + H+ (R10907, EC 1.1.1.363). Catalysed by glucose-6-phosphate 1-dehydrogenase: 110179557, 110179843, Zw.
2) D-Glucono-1,5-lactone 6-phosphate => 6-Phospho-D-gluconate. D-Glucono-1,5-lactone 6-phosphate + H2O <=> 6-Phospho-D-gluconate (R02035, EC 3.1.1.31). Catalysed by 6-phosphogluconolactonase: Pgls (110181911).
3) 6-Phospho-D-gluconate => D-Ribulose 5-phosphate. 6-Phospho-D-gluconate + NADP+ <=> D-Ribulose 5-phosphate + CO2 + NADPH + H+ (R01528, EC 1.1.1.44). Catalysed by 6-phosphogluconate dehydrogenase: Pgd (110180201). Alternatively: 6-Phospho-D-gluconate + NAD+ <=> D-Ribulose 5-phosphate + CO2 + NADH + H+ (R10221, EC 1.1.1.343). Catalysed by 6-phosphogluconate dehydrogenase: Pgd.
4) D-Ribulose 5-phosphate <=> D-Xylulose 5-phosphate (R01529, EC 5.1.3.1). Catalysed by ribulose-phosphate 3-epimerase: Rpe (110191536).
5) From the product of step 3: D-Ribulose 5-phosphate <=> D-Ribose 5-phosphate. D-Ribose 5-phosphate <=> D-Ribulose 5-phosphate (R01056, EC 5.3.1.6). Catalysed by ribose 5-phosphate isomerase A: Rpi (110177936).
6) D-Ribose 5-phosphate + D-Xylulose 5-phosphate <=> Sedoheptulose 7-phosphate + D-Glyceraldehyde 3-phosphate. Sedoheptulose 7-phosphate + D-Glyceraldehyde 3-phosphate <=> D-Ribose 5-phosphate + D-Xylulose 5-phosphate (R01641, EC 2.2.1.1). Catalysed by transketolase: 110178928, 110187921.
7) Sedoheptulose 7-phosphate + D-Glyceraldehyde 3-phosphate <=> D-Erythrose 4-phosphate + D-Fructose 6-phosphate (R08575, EC 2.2.1.2). Catalysed by transaldolase: Taldo (110191505).
8) D-Erythrose 4-phosphate + D-Xylulose 5-phosphate <=> D-Fructose 6-phosphate + D-Glyceraldehyde 3-phosphate. D-Fructose 6-phosphate + D-Glyceraldehyde 3-phosphate <=> D-Erythrose 4-phosphate + D-Xylulose 5-phosphate (R01067, EC 2.2.1.1). Catalysed by transketolase: 110178928, 110187921.
9) D-Fructose 6-phosphate <=> alpha-D-Glucose 6-phosphate. alpha-D-Glucose 6-phosphate <=> D-Fructose 6-phosphate (R13199, EC 5.3.1.9). Catalysed by glucose-6-phosphate isomerase: Pgi (110178245).
10) alpha-D-Glucose 6-phosphate <=> beta-D-Glucose 6-phosphate (R02739, EC 5.3.1.9). Catalysed by glucose-6-phosphate isomerase: Pgi.

Further reactions
D-Fructose 6-phosphate => D-Fructose 1,6-bisphosphate. ATP + D-Fructose 6-phosphate <=> ADP + D-Fructose 1,6-bisphosphate (R00756, EC 2.7.1.11). Catalysed by 6-phosphofructokinase 1: Pfk (110178005).
D-Fructose 1,6-bisphosphate <=> D-Glyceraldehyde 3-phosphate. D-Fructose 1,6-bisphosphate <=> Glycerone phosphate + D-Glyceraldehyde 3-phosphate (R01068, EC 4.1.2.13). Catalysed by fructose-bisphosphate aldolase, class I: Ald2 (110186172), Ald1 (110186241).
D-Ribose 5-phosphate <=> 5-Phospho-alpha-D-ribose 1-diphosphate. ATP + D-Ribose 5-phosphate <=> AMP + 5-Phospho-alpha-D-ribose 1-diphosphate (R01049, EC 2.7.6.1). Catalysed by ribose-phosphate pyrophosphokinase: Prps (110190777).
D-Fructose 1,6-bisphosphate => D-Fructose 6-phosphate. D-Fructose 1,6-bisphosphate + H2O <=> D-Fructose 6-phosphate + Orthophosphate (R00762, EC 3.1.3.11). Catalysed by fructose-1,6-bisphosphatase I: fbp (110178703), 110181383.
alpha-D-Glucose 6-phosphate <=> beta-D-Fructose 6-phosphate (R02740, EC 5.3.1.9). Catalysed by glucose-6-phosphate isomerase: Pgi.
D-Glycerate => 2-Phospho-D-glycerate. D-Glycerate + ATP <=> 2-Phospho-D-glycerate + ADP (R08572, EC 2.7.1.165). Catalysed by glycerate 2-kinase: 110184958.
D-Glucose => D-Glucono-1,5-lactone. D-Glucose + Quinone <=> D-Glucono-1,5-lactone + Hydroquinone (R00305, EC 1.1.5.9). Catalysed by glucose 1-dehydrogenase (FAD, quinone): Gld (110188374).
D-Ribose <=> D-Ribose 5-phosphate. ATP + D-Ribose <=> ADP + D-Ribose 5-phosphate (R01051, EC 2.7.1.15). Catalysed by ribokinase: 110179675, 110184006.
alpha-D-Ribose 1-phosphate <=> D-Ribose 5-phosphate (R01057, EC 5.4.2.2, 5.4.2.7). Catalysed by phosphoglucomutase: Pgm2a (110188995), Pgm1 (110190813); phosphoglucomutase / phosphopentomutase: Pgm2b (110178483).
2-Deoxy-D-ribose 1-phosphate <=> 2-Deoxy-D-ribose 5-phosphate (R02749, EC 5.4.2.7). Catalysed by phosphoglucomutase / phosphopentomutase: Pgm2b.
2-Deoxy-D-ribose 5-phosphate <=> D-Glyceraldehyde 3-phosphate. 2-Deoxy-D-ribose 5-phosphate <=> D-Glyceraldehyde 3-phosphate + Acetaldehyde (R01066, EC 4.1.2.4). Catalysed by deoxyribose-phosphate aldolase: Dera (110178362).
Deoxyribose <=> 2-Deoxy-D-ribose 5-phosphate. 2-Deoxy-D-ribose 5-phosphate + ADP <=> Deoxyribose + ATP (R02750, EC 2.7.1.15). Catalysed by ribokinase: 110179675, 110184006.

This pathway is Pentose phosphate pathway - Drosophila serrata.
KEGG pathway dsr00030
Class: Metabolism > Carbohydrate metabolism

The pentose phosphate pathway is a process of glucose turnover that produces NADPH as reducing equivalents and pentoses as essential parts of nucleotides. There are two different phases in the pathway. One is irreversible oxidative phase in which glucose-6P is converted to ribulose-5P by oxidative decarboxylation, and NADPH is generated. The other is reversible non-oxidative phase in which phosphorylated sugars are interconverted to generate xylulose-5P, ribulose-5P, and ribose-5P. Phosphoribosyl pyrophosphate (PRPP) formed from ribose-5P is an activated compound used in the biosynthesis of histidine and purine/pyrimidine nucleotides. This pathway map also shows the Entner-Doudoroff pathway where 6-P-gluconate is dehydrated and then cleaved into pyruvate and glyceraldehyde-3P.

Modules complete in this genome
Pentose phosphate pathway (Pentose phosphate cycle) (M00004)
PRPP biosynthesis, ribose-5P => PRPP (M00005)
Pentose phosphate pathway, oxidative phase, glucose-6P => ribulose-5P (M00006)
Pentose phosphate pathway, non-oxidative phase, fructose-6P => ribose-5P (M00007)
